A KEGG organism pathway
Organism: Burkholderia pseudomallei 1710b (Prokaryotes > Bacteria > Betaproteobacteria > Burkholderia)
Genes are placed on KEGG's reference pathway by orthology. The organism may not use every step.

Reactions
* Cholesterol => Cholest-4-en-3-one. Cholesterol + Oxygen <=> Cholest-4-en-3-one + Hydrogen peroxide (R01459, EC 1.1.3.6). Catalysed by cholesterol oxidase: BURPS1710b_A1417.
* 3-[(3aS,4S,5R,7aS)-5-Hydroxy-7a-methyl-1-oxooctahydro-1H-inden-4-yl]-3-oxopropanoyl-CoA => Acetyl-CoA + (3aS,4S,5R,7aS)-5-Hydroxy-7a-methyl-1-oxooctahydro-1H-indene-4-carboxyl-CoA. 3-[(3aS,4S,5R,7aS)-5-Hydroxy-7a-methyl-1-oxooctahydro-1H-inden-4-yl]-3-oxopropanoyl-CoA + CoA <=> (3aS,4S,5R,7aS)-5-Hydroxy-7a-methyl-1-oxooctahydro-1H-indene-4-carboxyl-CoA + Acetyl-CoA (R13479, EC 2.3.1.16). Catalysed by acetyl-CoA acyltransferase: fadA (BURPS1710b_0859), atoB-2 (BURPS1710b_2453).
* 9-Carboxy-6-methyl-3,7-dioxononanoyl-CoA => Acetyl-CoA + 7-Carboxy-4-methyl-5-oxoheptanoyl-CoA. 9-Carboxy-6-methyl-3,7-dioxononanoyl-CoA + CoA <=> 7-Carboxy-4-methyl-5-oxoheptanoyl-CoA + Acetyl-CoA (R13483, EC 2.3.1.16). Catalysed by acetyl-CoA acyltransferase: fadA, atoB-2.
* (25R)-3-Oxocholest-4-en-26-oyl-CoA <=> (25S)-3-Oxocholest-4-en-26-oyl-CoA (R13462, EC 5.1.99.4). Catalysed by alpha-methylacyl-CoA racemase: BURPS1710b_0288.
* 3,24-Dioxocholest-4-en-26-oyl-CoA => Propanoyl-CoA + 3-Oxochol-4-en-24-oyl-CoA. 3,24-Dioxocholest-4-en-26-oyl-CoA + CoA <=> 3-Oxochol-4-en-24-oyl-CoA + Propanoyl-CoA (R13467, EC 2.3.1.16). Catalysed by acetyl-CoA acyltransferase: fadA, atoB-2.
* 3,22-Dioxochol-4-en-24-oyl-CoA => Acetyl-CoA + 3-Oxopregnene-20-carboxyl-CoA. 3,22-Dioxochol-4-en-24-oyl-CoA + CoA <=> 3-Oxopregnene-20-carboxyl-CoA + Acetyl-CoA (R13471, EC 2.3.1.16). Catalysed by acetyl-CoA acyltransferase: fadA, atoB-2.

This pathway is Steroid degradation - Burkholderia pseudomallei 1710b.
KEGG pathway bpm00984
Class: Metabolism > Xenobiotics biodegradation and metabolism
